Organism: Physcomitrium patens
Source: MapMan bin assignment (PLAZA 5.0)

Genes assigned to this bin (7):
- LOC112285368 (large ribosomal subunit protein uL15x)
- LOC112282522 (large ribosomal subunit protein uL15x)
- LOC112277418 (large ribosomal subunit protein uL15x)
- LOC112283475 (large ribosomal subunit protein uL15x)
- Pp3c23_8220
- LOC112273486 (large ribosomal subunit protein uL15x)
- LOC112293895 (large ribosomal subunit protein uL15x)

MapMan bin: Protein biosynthesis > ribosome biogenesis > large ribosomal subunit (LSU) > LSU proteome > component RPL27a
Identifier: 17.1.2.1.28
Parent bin: Protein biosynthesis > ribosome biogenesis > large ribosomal subunit (LSU) > LSU proteome
